(R,R)-butane-2,3-diol biosynthesis in Trichlorobacter lovleyi SZ

Class: Polyol metabolism. Proteins placed by automatic annotation (unreviewed entries).

Sub-pathway: (R,R)-butane-2,3-diol from pyruvate
Step 2 of 3: acetolactate decarboxylase (EC 4.1.1.5). Genes: Glov_0718 (B3E4C9)
  (2S)-2-acetolactate + H(+) = (R)-acetoin + CO2 [RHEA:21580]
